Subunit: RBM38
Organism: Homo sapiens

Predicted complexes listed under this subunit:
1. CTSE, RBM38 [hu.MAP3]
2. ZNF558, RBM38 [hu.MAP3]
3. DMKN, RBM24, RBM38 [hu.MAP2]
4. CTSE, RBM24, RBM38 [hu.MAP3]
5. ZNF557, ZNF558, RBM38 [hu.MAP3]
6. RBM24, RBM38, SERPINB13 [hu.MAP]
7. CTSE, PIK3IP1, RBM24, RBM38 [hu.MAP3]
8. RBM24, RBM38 [hu.MAP, hu.MAP2, hu.MAP3]
9. PIK3IP1, ZNF558, RBM24, RBM38 [hu.MAP3]